Organism: Saccharopolyspora dendranthemae. Proteins placed by automatic annotation (unreviewed entries).

Member: D-alanine--D-alanine ligase (EC 6.3.2.4). Genes: ddl (FHU35_13307, A0A561U5F3), ddl (FHU35_111636, A0A561VBS9)
  2 D-alanine + ATP = D-alanyl-D-alanine + ADP + phosphate + H(+) [RHEA:11224]
Member: UDP-N-acetylmuramate dehydrogenase (EC 1.3.1.98). Genes: murB (FHU35_13612, A0A561U696)
  UDP-N-acetyl-alpha-D-muramate + NADP(+) = UDP-N-acetyl-3-O-(1-carboxyvinyl)-alpha-D-glucosamine + NADPH + H(+) [RHEA:12248]
Member: glutamate racemase (EC 5.1.1.3). Genes: murI (FHU35_15300, A0A561U284)
  L-glutamate = D-glutamate [RHEA:12813]
Member: UDP-N-acetylmuramoyl-L-alanine--D-glutamate ligase (EC 6.3.2.9). Genes: murD (FHU35_111410, A0A561VB12)
  UDP-N-acetyl-alpha-D-muramoyl-L-alanine + D-glutamate + ATP = UDP-N-acetyl-alpha-D-muramoyl-L-alanyl-D-glutamate + ADP + phosphate + H(+) [RHEA:16429]
Member: UDP-N-acetylglucosamine 1-carboxyvinyltransferase (EC 2.5.1.7). Genes: murA (FHU35_111747, A0A561VBX0)
  phosphoenolpyruvate + UDP-N-acetyl-alpha-D-glucosamine = UDP-N-acetyl-3-O-(1-carboxyvinyl)-alpha-D-glucosamine + phosphate [RHEA:18681]
Member: UDP-N-acetylmuramate--L-alanine ligase (EC 6.3.2.8). Genes: murC (FHU35_111407, A0A561VAY2)
  UDP-N-acetyl-alpha-D-muramate + L-alanine + ATP = UDP-N-acetyl-alpha-D-muramoyl-L-alanine + ADP + phosphate + H(+) [RHEA:23372]
Member: UDP-N-acetylmuramoyl-L-alanyl-D-glutamate--2,6-diaminopimelate ligase (EC 6.3.2.13). Genes: murE (FHU35_111413, A0A561VB58)
  UDP-N-acetyl-alpha-D-muramoyl-L-alanyl-D-glutamate + meso-2,6-diaminopimelate + ATP = UDP-N-acetyl-alpha-D-muramoyl-L-alanyl-gamma-D-glutamyl-meso-2,6-diaminopimelate + ADP + phosphate + H(+) [RHEA:23676]
Member: UDP-N-acetylmuramoyl-tripeptide--D-alanyl-D-alanine ligase (EC 6.3.2.10). Genes: murF (FHU35_111412, A0A561VAZ6)
  D-alanyl-D-alanine + UDP-N-acetyl-alpha-D-muramoyl-L-alanyl-gamma-D-glutamyl-meso-2,6-diaminopimelate + ATP = UDP-N-acetyl-alpha-D-muramoyl-L-alanyl-gamma-D-glutamyl-meso-2,6-diaminopimeloyl-D-alanyl-D-alanine + ADP + phosphate + H(+) [RHEA:28374]
Member: phospho-N-acetylmuramoyl-pentapeptide-transferase (EC 2.7.8.13). Genes: mraY (FHU35_111411, A0A561VAY8)
  UDP-N-acetyl-alpha-D-muramoyl-L-alanyl-gamma-D-glutamyl-meso-2,6-diaminopimeloyl-D-alanyl-D-alanine + di-trans,octa-cis-undecaprenyl phosphate = di-trans,octa-cis-undecaprenyl diphospho-N-acetyl-alpha-D-muramoyl-L-alanyl-D-glutamyl-meso-2,6-diaminopimeloyl-D-alanyl-D-alanine + UMP [RHEA:28386]
Member: undecaprenyldiphospho-muramoylpentapeptide beta-N-acetylglucosaminyltransferase (EC 2.4.1.227). Genes: murG (FHU35_111408, A0A561VB14)
  di-trans,octa-cis-undecaprenyl diphospho-N-acetyl-alpha-D-muramoyl-L-alanyl-D-glutamyl-meso-2,6-diaminopimeloyl-D-alanyl-D-alanine + UDP-N-acetyl-alpha-D-glucosamine = di-trans,octa-cis-undecaprenyl diphospho-[N-acetyl-alpha-D-glucosaminyl-(1->4)]-N-acetyl-alpha-D-muramoyl-L-alanyl-D-glutamyl-meso-2,6-diaminopimeloyl-D-alanyl-D-alanine + UDP + H(+) [RHEA:31227]
Member: lipid II isoglutaminyl synthase (glutamine-hydrolyzing) (EC 6.3.5.13); glutaminase (EC 3.5.1.2). Genes: gatD (FHU35_12979, A0A561U9E4)
  beta-D-GlcNAc-(1->4)-Mur2Ac(oyl-L-Ala-gamma-D-Glu-L-Lys-D-Ala-D-Ala)-di-trans,octa-cis-undecaprenyl diphosphate + L-glutamine + ATP + H2O = beta-D-GlcNAc-(1->4)-Mur2Ac(oyl-L-Ala-D-isoglutaminyl-L-Lys-D-Ala-D-Ala)-di-trans,octa-cis-undecaprenyl diphosphate + L-glutamate + ADP + phosphate + H(+) [RHEA:57928]
  L-glutamine + H2O = L-glutamate + NH4(+) [RHEA:15889]
Member: lipid II isoglutaminyl synthase (glutamine-hydrolyzing) (EC 6.3.5.13). Genes: murT (FHU35_12980, A0A561U9D7)
  beta-D-GlcNAc-(1->4)-Mur2Ac(oyl-L-Ala-gamma-D-Glu-L-Lys-D-Ala-D-Ala)-di-trans,octa-cis-undecaprenyl diphosphate + L-glutamine + ATP + H2O = beta-D-GlcNAc-(1->4)-Mur2Ac(oyl-L-Ala-D-isoglutaminyl-L-Lys-D-Ala-D-Ala)-di-trans,octa-cis-undecaprenyl diphosphate + L-glutamate + ADP + phosphate + H(+) [RHEA:57928]
  beta-D-GlcNAc-(1->4)-Mur2Ac(oyl-L-Ala-gamma-D-Glu-L-Lys-D-Ala-D-Ala)-di-trans,octa-cis-undecaprenyl diphosphate + ATP = beta-D-GlcNAc-(1->4)-Mur2Ac(oyl-L-Ala-gamma-D-O-P-Glu-L-Lys-D-Ala-D-Ala)-di-trans,octa-cis-undecaprenyl diphosphate + ADP [RHEA:59488]
  beta-D-GlcNAc-(1->4)-Mur2Ac(oyl-L-Ala-gamma-D-O-P-Glu-L-Lys-D-Ala-D-Ala)-di-trans,octa-cis-undecaprenyl diphosphate + NH4(+) = beta-D-GlcNAc-(1->4)-Mur2Ac(oyl-L-Ala-D-isoglutaminyl-L-Lys-D-Ala-D-Ala)-di-trans,octa-cis-undecaprenyl diphosphate + phosphate + H(+) [RHEA:57932]
Other members. Genes: FHU35_15398 (A0A561U2F1), FHU35_13118 (A0A561U4X6), FHU35_13614 (A0A561U6B8), FHU35_1264 (A0A561U6T2), FHU35_11607 (A0A561V8P7)

Pathway: peptidoglycan biosynthesis (cell wall biogenesis) in Saccharopolyspora dendranthemae.
